Organism: Eragrostis curvula
Source: MapMan bin assignment (PLAZA 5.0)

Genes assigned to this bin (2):
- EJB05_16353
- EJB05_16362

MapMan bin: RNA processing > RNA 3'-end processing > mRNA polyadenylation > Cleavage Stimulatory Factor (CstF) complex > component CstF77/Rna14
Identifier: 16.3.1.3.1
Parent bin: RNA processing > RNA 3'-end processing > mRNA polyadenylation > Cleavage Stimulatory Factor (CstF) complex
